Vitamin B12 metabolism in Cutibacterium acnes PA 21 1 L1
Subsystem of AGORA2 Cutibacterium acnes PA 21 1 L1, a genome-scale metabolic model of Cutibacterium acnes PA 21 1 L1, version 2.01. It holds 26 reactions and 14 genes.

1. Cobinamide adenyltransferase (CBIAT), EC 2.5.1.17
   ATP + Cobinamide + H+ <=> Adenosyl cobinamide + triphosphate(5-)  (cytosol)
   Genes: Cutibacterium_acnes_PA_21_1_L1__.RAST.CDS.462
   MetaNetX MNXR81868

2. Adenosyl cobinamide kinase (ADOCBIK), EC 2.7.1.156
   Adenosyl cobinamide + ATP => Adenosyl cobinamide phosphate + ADP + H+  (cytosol)
   MetaNetX MNXR81559

3. Adenosyl cobinamide phosphate guanyltransferase (ACBIPGT), EC 2.7.1.156
   Adenosyl cobinamide phosphate + GTP + H+ => Adenosine-GDP-cobinamide + Diphosphate  (cytosol)
   MetaNetX MNXR356

4. Adenosylcobalamin 5-phosphate synthase (ADOCBLS), EC 3.1.3.73
   Adenosine-GDP-cobinamide + N1-(alpha-D-ribosyl)-5,6-dimethylbenzimidazole => Adenosylcobalamin + GMP + H+  (cytosol)
   Genes: Cutibacterium_acnes_PA_21_1_L1__.RAST.CDS.467
   MetaNetX MNXR81563

5. precorrin-8X methylmutase (CPC8MM), EC 5.4.1.2
   cobalt-precorrin 8 <=> Cobyrinate  (cytosol)
   Genes: Cutibacterium_acnes_PA_21_1_L1__.RAST.CDS.455
   MetaNetX MNXR82041

6. Oxygen Independent coproporphyrinogen-III oxidase (CPPPGO2), EC 1.3.99.22
   2 S-Adenosyl-L-methionine + Coproporphyrinogen III => 2 CO2 + 2 5-Deoxyadenosine + 2 L-methionine + Protoporphyrinogen IX  (cytosol)
   MetaNetX MNXR1273

7. cob(II)yrinic acid a,c-diamide reductase (CYRDAR), EC 1.16.8.1
   2 Cob(II)yrinate a,c diamide + NADH => 2 Cob(I)yrinate a,c diamide + H+ + NAD+  (cytosol)
   Genes: Cutibacterium_acnes_PA_21_1_L1__.RAST.CDS.1030
   MetaNetX MNXR71302

8. cob(I)yrinic acid a,c-diamide adenosyltransferase (CYRDAAT), EC 2.5.1.17
   ATP + Cob(I)yrinate a,c diamide + H+ => Adenosyl cobyrinate diamide + triphosphate(5-)  (cytosol)
   Genes: Cutibacterium_acnes_PA_21_1_L1__.RAST.CDS.462
   MetaNetX MNXR82082

9. adenosylcobyric acid synthase (glutamine-hydrolysing) (ADCYRS), EC 6.3.5.10
   Adenosyl cobyrinate diamide + 4 ATP + 4 L-glutamine + 4 H2O => adenosyl-cobyric acid + 4 ADP + 4 L-glutamate + 4 H+ + 4 phosphate  (cytosol)
   Genes: Cutibacterium_acnes_PA_21_1_L1__.RAST.CDS.444
   MetaNetX MNXR81554

10. adenosylcobinamide-phosphate synthase (ADCPS1), EC 6.3.1.10
   adenosyl-cobyric acid + 1-Aminopropan-2-ol + ATP => Adenosyl cobinamide + ADP + H+ + phosphate  (cytosol)
   Genes: Cutibacterium_acnes_PA_21_1_L1__.RAST.CDS.443
   MetaNetX MNXR81553

11. adenosylcobinamide-phosphate synthase (ADCPS2), EC 6.3.1.10
   adenosyl-cobyric acid + D-1-Aminopropan-2-ol O-phosphate + ATP => Adenosyl cobinamide phosphate + ADP + H+ + phosphate  (cytosol)
   Genes: Cutibacterium_acnes_PA_21_1_L1__.RAST.CDS.443
   MetaNetX MNXR469

12. precorrin-3B C17-methyltransferase (PC17M), EC 2.1.1.131
   S-Adenosyl-L-methionine + Precorrin 3B => S-Adenosyl-L-homocysteine + 3 H+ + Precorrin 4  (cytosol)
   Genes: Cutibacterium_acnes_PA_21_1_L1__.RAST.CDS.447
   MetaNetX MNXR4114

13. S adenosyl L methionine precorrin 1 C methyltransferase (P1CM)
   S-Adenosyl-L-methionine + Precorrin 1 <=> S-Adenosyl-L-homocysteine + dihydrosirohydrochlorin  (cytosol)
   Genes: Cutibacterium_acnes_PA_21_1_L1__.RAST.CDS.346 or Cutibacterium_acnes_PA_21_1_L1__.RAST.CDS.464 or Cutibacterium_acnes_PA_21_1_L1__.RAST.CDS.448
   MetaNetX MNXR6043

14. S adenosyl L methionine uroporphyrinogen III C methyltransferase (UPP3MT3)
   S-Adenosyl-L-methionine + Uroporphyrinogen III <=> S-Adenosyl-L-homocysteine + H+ + Precorrin 1  (cytosol)
   Genes: Cutibacterium_acnes_PA_21_1_L1__.RAST.CDS.448 or Cutibacterium_acnes_PA_21_1_L1__.RAST.CDS.464 or Cutibacterium_acnes_PA_21_1_L1__.RAST.CDS.346
   MetaNetX MNXR5475

15. precorrin-2 C20-methyltransferase (PC20M), EC 2.1.1.130
   S-Adenosyl-L-methionine + dihydrosirohydrochlorin => S-Adenosyl-L-homocysteine + H+ + Precorrin 3 A  (cytosol)
   Genes: Cutibacterium_acnes_PA_21_1_L1__.RAST.CDS.445
   MetaNetX MNXR4115

16. sirohydrochlorin dehydrogenase (NAD) (SHCHD2), EC 1.3.1.76, 2.1.1.107
   dihydrosirohydrochlorin + NAD+ => H+ + NADH + sirohydrochlorin  (cytosol)
   MetaNetX MNXR69898

17. sirohydrochlorin cobaltochelatase, irreversible (SHCHCC2), EC 4.99.1.3
   Co2+ + sirohydrochlorin => cobalt-precorrin 2 + H+  (cytosol)
   Genes: Cutibacterium_acnes_PA_21_1_L1__.RAST.CDS.448
   MetaNetX MNXR85382

18. precorrin-2 C20-methyltransferase (CPC2MT), EC 2.1.1.130
   S-Adenosyl-L-methionine + cobalt-precorrin 2 => S-Adenosyl-L-homocysteine + cobalt-precorrin 3 + H+  (cytosol)
   Genes: Cutibacterium_acnes_PA_21_1_L1__.RAST.CDS.445
   MetaNetX MNXR82029

19. precorrin-3B C17-methyltransferase (CPC3MT), EC 2.1.1.131
   S-Adenosyl-L-methionine + cobalt-precorrin 3 => S-Adenosyl-L-homocysteine + cobalt-precorrin 4  (cytosol)
   Genes: Cutibacterium_acnes_PA_21_1_L1__.RAST.CDS.447
   MetaNetX MNXR68567

20. precorrin-4 C11-methyltransferase (CPC4MT), EC 2.1.1.133
   S-Adenosyl-L-methionine + cobalt-precorrin 4 => S-Adenosyl-L-homocysteine + cobalt-precorrin 5 + H+  (cytosol)
   Genes: Cutibacterium_acnes_PA_21_1_L1__.RAST.CDS.446
   MetaNetX MNXR68568

21. sirohydrochlorin ferrochelatase (SHCHF), EC 2.1.1.107, 1.3.1.76, 4.99.1.4
   Fe2+ + sirohydrochlorin => 3 H+ + Siroheme  (cytosol)
   MetaNetX MNXR69900

22. precorrin-4 C11-methyltransferase (PC11M), EC 2.1.1.133
   S-Adenosyl-L-methionine + Precorrin 4 => S-Adenosyl-L-homocysteine + H+ + Precorrin 5  (cytosol)
   Genes: Cutibacterium_acnes_PA_21_1_L1__.RAST.CDS.446
   MetaNetX MNXR4113

23. Precorrin 5 <=> Precorrin 6X (R05219), EC 2.1.1.152
   S-Adenosyl-L-methionine + H2O + Precorrin 5 => Acetate + S-Adenosyl-L-homocysteine + H+ + Precorrin 6A  (cytosol)
   Genes: Cutibacterium_acnes_PA_21_1_L1__.RAST.CDS.2043
   MetaNetX MNXR4564

24. precorrin-8X methylmutase (PC8XM), EC 5.4.1.2
   H+ + Precorrin 8 => Hydrogenobyrinate  (cytosol)
   Genes: Cutibacterium_acnes_PA_21_1_L1__.RAST.CDS.455
   MetaNetX MNXR83577

25. alpha-ribazole 5-phosphate phosphatase (RZ5PP), EC 3.1.3.-
   N1-(5-Phospho-alpha-D-ribosyl)-5,6-dimethylbenzimidazole + H2O => phosphate + N1-(alpha-D-ribosyl)-5,6-dimethylbenzimidazole  (cytosol)
   MetaNetX MNXR4671

26. threonine-phosphate decarboxylase (THRPD), EC 4.1.1.81
   H+ + L-Threonine O-3-phosphate => D-1-Aminopropan-2-ol O-phosphate + CO2  (cytosol)
   Genes: Cutibacterium_acnes_PA_21_1_L1__.RAST.CDS.463
   MetaNetX MNXR5061